MapMan bin: Protein biosynthesis > translation initiation > Pre-Initiation Complex (PIC) module > eIF2 Met-tRNA binding factor activity > eIF2-alpha kinase co-activator (ILITHYIA/GCN1)
Species: Physcomitrium patens
Database: MapMan bin assignment (PLAZA 5.0)
Identifier: 17.4.1.2.6
Parent bin: Protein biosynthesis > translation initiation > Pre-Initiation Complex (PIC) module > eIF2 Met-tRNA binding factor activity

Genes assigned to this bin (1):
- LOC112274808 (protein ILITYHIA)
